Ornithine biosynthesis

Organism: Fraxinus excelsior (European ash)
Source: Plant Reactome R-FEX-1119539; GO: L-ornithine biosynthetic process (GO:0006592)

Inferred computationally, by protein orthology, from the curated rice pathway; names of forms and residue numbers follow that pathway's proteins.

Parent pathway: Amino acid biosynthesis

Steps in order:

(1) L-Glu converts to NAcGlu
Inputs: L-Glu + Ac-CoA
Outputs: NAcGlu + CoA-SH
Compartment: plastid stroma
Catalysed by: Homologues of Aminoacid-N-acetyltransferase, L-glutamate N-acetyltransferase activity, acting on acetyl-CoA as donor (EC 2.3.1.1)
Where:
  L-Glu = L-glutamate(1-)
  Ac-CoA = acetyl-CoA(4-)
  NAcGlu = N-acetyl-L-glutamic acid
  CoA-SH = coenzyme A(4-)
  Homologues of Aminoacid-N-acetyltransferase = any of FRAEX38873_v2_000040200, FRAEX38873_v2_000068960, FRAEX38873_v2_000043670
Leads to: step 2

(2) Conversion of NAcGlu to N-acetylglutamyl phosphate
Inputs: NAcGlu + ATP
Outputs: N-acetylglutamyl-phosphate + ADP
Compartment: plastid stroma
Catalysed by: FRAEX38873_v2_000185610, acetylglutamate kinase activity (EC 2.7.2.8)
Where:
  N-acetylglutamyl-phosphate = N-acetyl-L-gamma-glutamyl phosphate
Leads to: step 3

(3) Conversion of N-acetylglutamyl phosphate to N-acetyl-L-glutamate-5-semialdehyde
Inputs: N-acetylglutamyl-phosphate + NADPH
Outputs: N-acetyl-L-glutamate 5-semialdehyde + NADP+ + Pi
Compartment: plastid stroma
Catalysed by: FRAEX38873_v2_000393590, N-acetyl-gamma-glutamyl-phosphate reductase (NADP+) activity (EC 1.2.1.38)
Where:
  N-acetyl-L-glutamate 5-semialdehyde = 2-acetamido-5-oxopentanoic acid
Leads to: step 4

(4) Conversion of L-Glu to N-acetyl-L-ornithine
Inputs: L-Glu + N-acetyl-L-glutamate 5-semialdehyde
Outputs: N-acetyl-L-ornithine + 2OG
Compartment: plastid stroma
Catalysed by: Homologues of acetylornithine transaminase, aspartate-semialdehyde dehydrogenase (NADP+) activity (EC 1.2.1.11)
Where:
  N-acetyl-L-ornithine = N(2)-acetyl-L-ornithine
  2OG = 2-oxoglutarate(2-)
  Homologues of acetylornithine transaminase = any of FRAEX38873_v2_000248200, FRAEX38873_v2_000031910
Leads to: step 5
Leads on, in another pathway, to: Synthesis of L-Ornithine catalyzed by acetyltransferase (in Arginine biosynthesis)

(5) Synthesis of L-Ornithine catalyzed by deacetylase
Inputs: N-acetyl-L-ornithine + H2O
Outputs: L-Orn + CH3COO-
Compartment: plastid stroma
Catalysed by: FRAEX38873_v2_000227390, acetylornithine deacetylase activity (EC 3.5.1.16)
Where:
  L-Orn = L-ornithinium(1+)
  CH3COO- = acetic acid
Leads on, in another pathway, to: ornithine carbamoyltransferase (in Proline biosynthesis V (from arginine)); Conversion of L-Ornithine to L-citrulline (in Arginine biosynthesis); ornithine carbamoyltransferase (L-ornithine to L-citrulline) (in Citrulline biosynthesis)

Members (8): FRAEX38873_v2_000031910, FRAEX38873_v2_000040200, FRAEX38873_v2_000043670, FRAEX38873_v2_000068960, FRAEX38873_v2_000185610, FRAEX38873_v2_000227390, FRAEX38873_v2_000248200, FRAEX38873_v2_000393590